A KEGG organism pathway
Organism: Anoxybacillus ayderensis (Prokaryotes > Bacteria > Bacilli > Anoxybacillus)
Derived from the reference map by orthology, which does not show that the pathway is active here.
Only part of this genome's gene assignments is listed here.

[Reactions]
- UDP-N-acetyl-alpha-D-glucosamine => UDP-N-acetyl-3-(1-carboxyvinyl)-D-glucosamine. Phosphoenolpyruvate + UDP-N-acetyl-alpha-D-glucosamine <=> UDP-N-acetyl-3-(1-carboxyvinyl)-D-glucosamine + Orthophosphate (R00660, EC 2.5.1.7). Catalysed by UDP-N-acetylglucosamine 1-carboxyvinyltransferase: B379_07520, murA (B379_07720).
- UDP-N-acetyl-3-(1-carboxyvinyl)-D-glucosamine => UDP-N-acetylmuramate. UDP-N-acetylmuramate + NAD+ <=> UDP-N-acetyl-3-(1-carboxyvinyl)-D-glucosamine + NADH + H+ (R03191, EC 1.3.1.98). Catalysed by UDP-N-acetylmuramate dehydrogenase: B379_01595.
- UDP-N-acetylmuramate => UDP-N-acetylmuramoyl-L-alanine. ATP + UDP-N-acetylmuramate + L-Alanine <=> ADP + Orthophosphate + UDP-N-acetylmuramoyl-L-alanine (R03193, EC 6.3.2.8). Catalysed by UDP-N-acetylmuramate--alanine ligase: B379_10070.
- UDP-N-acetylmuramoyl-L-alanine => UDP-N-acetylmuramoyl-L-alanyl-D-glutamate. ATP + UDP-N-acetylmuramoyl-L-alanine + D-Glutamate <=> ADP + Orthophosphate + UDP-N-acetylmuramoyl-L-alanyl-D-glutamate (R02783, EC 6.3.2.9). Catalysed by UDP-N-acetylmuramoylalanine--D-glutamate ligase: B379_01610.
- UDP-N-acetylmuramoyl-L-alanyl-gamma-D-glutamyl-L-lysine + D-Alanyl-D-alanine => UDPMurNAc(oyl-L-Ala-D-gamma-Glu-L-Lys-D-Ala-D-Ala). ATP + UDP-N-acetylmuramoyl-L-alanyl-gamma-D-glutamyl-L-lysine + D-Alanyl-D-alanine <=> ADP + Orthophosphate + UDPMurNAc(oyl-L-Ala-D-gamma-Glu-L-Lys-D-Ala-D-Ala) (R04573, EC 6.3.2.10). Catalysed by UDP-N-acetylmuramoyl-tripeptide--D-alanyl-D-alanine ligase: B379_05705.
- UDPMurNAc(oyl-L-Ala-D-gamma-Glu-L-Lys-D-Ala-D-Ala) + di-trans,poly-cis-Undecaprenyl phosphate => MurAc(oyl-L-Ala-D-gamma-Glu-L-Lys-D-Ala-D-Ala)-diphospho-undecaprenol. UDPMurNAc(oyl-L-Ala-D-gamma-Glu-L-Lys-D-Ala-D-Ala) + di-trans,poly-cis-Undecaprenyl phosphate <=> UMP + MurAc(oyl-L-Ala-D-gamma-Glu-L-Lys-D-Ala-D-Ala)-diphospho-undecaprenol (R05629, EC 2.7.8.13). Catalysed by phospho-N-acetylmuramoyl-pentapeptide-transferase: B379_01615.
- MurAc(oyl-L-Ala-D-gamma-Glu-L-Lys-D-Ala-D-Ala)-diphospho-undecaprenol => Undecaprenyl-diphospho-N-acetylmuramoyl-(N-acetylglucosamine)-L-alanyl-gamma-D-glutamyl-L-lysyl-D-alanyl-D-alanine. MurAc(oyl-L-Ala-D-gamma-Glu-L-Lys-D-Ala-D-Ala)-diphospho-undecaprenol + UDP-N-acetyl-alpha-D-glucosamine <=> Undecaprenyl-diphospho-N-acetylmuramoyl-(N-acetylglucosamine)-L-alanyl-gamma-D-glutamyl-L-lysyl-D-alanyl-D-alanine + UDP (R05662, EC 2.4.1.227). Catalysed by UDP-N-acetylglucosamine--N-acetylmuramyl-(pentapeptide) pyrophosphoryl-undecaprenol N-acetylglucosamine transferase: murG (B379_01600).
- UDP-N-acetylmuramoyl-L-alanyl-D-glutamate => UDP-N-acetylmuramoyl-L-alanyl-gamma-D-glutamyl-meso-2,6-diaminopimelate. ATP + UDP-N-acetylmuramoyl-L-alanyl-D-glutamate + meso-2,6-Diaminoheptanedioate <=> ADP + Orthophosphate + UDP-N-acetylmuramoyl-L-alanyl-gamma-D-glutamyl-meso-2,6-diaminopimelate (R02788, EC 6.3.2.13). Catalysed by UDP-N-acetylmuramoyl-L-alanyl-D-glutamate--2,6-diaminopimelate ligase: B379_01620.
- UDP-N-acetylmuramoyl-L-alanyl-gamma-D-glutamyl-meso-2,6-diaminopimelate + D-Alanyl-D-alanine => UDP-N-acetylmuramoyl-L-alanyl-D-glutamyl-6-carboxy-L-lysyl-D-alanyl-D-alanine. ATP + UDP-N-acetylmuramoyl-L-alanyl-gamma-D-glutamyl-meso-2,6-diaminopimelate + D-Alanyl-D-alanine <=> ADP + Orthophosphate + UDP-N-acetylmuramoyl-L-alanyl-D-glutamyl-6-carboxy-L-lysyl-D-alanyl-D-alanine (R04617, EC 6.3.2.10). Catalysed by UDP-N-acetylmuramoyl-tripeptide--D-alanyl-D-alanine ligase: B379_05705.
- UDP-N-acetylmuramoyl-L-alanyl-D-glutamyl-6-carboxy-L-lysyl-D-alanyl-D-alanine + di-trans,poly-cis-Undecaprenyl phosphate => Undecaprenyl-diphospho-N-acetylmuramoyl-L-alanyl-D-glutamyl-meso-2,6-diaminopimeloyl-D-alanyl-D-alanine. UDP-N-acetylmuramoyl-L-alanyl-D-glutamyl-6-carboxy-L-lysyl-D-alanyl-D-alanine + di-trans,poly-cis-Undecaprenyl phosphate <=> UMP + Undecaprenyl-diphospho-N-acetylmuramoyl-L-alanyl-D-glutamyl-meso-2,6-diaminopimeloyl-D-alanyl-D-alanine (R05630, EC 2.7.8.13). Catalysed by phospho-N-acetylmuramoyl-pentapeptide-transferase: B379_01615.
- Undecaprenyl-diphospho-N-acetylmuramoyl-L-alanyl-D-glutamyl-meso-2,6-diaminopimeloyl-D-alanyl-D-alanine => Undecaprenyl-diphospho-N-acetylmuramoyl-(N-acetylglucosamine)-L-alanyl-D-glutamyl-meso-2,6-diaminopimeloyl-D-alanyl-D-alanine. Undecaprenyl-diphospho-N-acetylmuramoyl-L-alanyl-D-glutamyl-meso-2,6-diaminopimeloyl-D-alanyl-D-alanine + UDP-N-acetyl-alpha-D-glucosamine <=> Undecaprenyl-diphospho-N-acetylmuramoyl-(N-acetylglucosamine)-L-alanyl-D-glutamyl-meso-2,6-diaminopimeloyl-D-alanyl-D-alanine + UDP (R05032, EC 2.4.1.227). Catalysed by UDP-N-acetylglucosamine--N-acetylmuramyl-(pentapeptide) pyrophosphoryl-undecaprenol N-acetylglucosamine transferase: murG.
- UDP-N-acetyl-3-(1-carboxyvinyl)-D-glucosamine => UDP-N-acetylmuramate. UDP-N-acetylmuramate + NADP+ <=> UDP-N-acetyl-3-(1-carboxyvinyl)-D-glucosamine + NADPH + H+ (R03192, EC 1.3.1.98). Catalysed by UDP-N-acetylmuramate dehydrogenase: B379_01595.
- D-Alanine <=> D-Alanyl-D-alanine. ATP + 2 D-Alanine <=> ADP + Orthophosphate + D-Alanyl-D-alanine (R01150, EC 6.3.2.4). Catalysed by D-alanine-D-alanine ligase: B379_05710.
- di-trans,poly-cis-Undecaprenol => di-trans,poly-cis-Undecaprenyl phosphate. ATP + di-trans,poly-cis-Undecaprenol <=> ADP + di-trans,poly-cis-Undecaprenyl phosphate (R05626, EC 2.7.1.66). Catalysed by undecaprenol kinase: B379_11825.
- trans,trans-Farnesyl diphosphate => di-trans,poly-cis-Undecaprenyl diphosphate. trans,trans-Farnesyl diphosphate + 8 Isopentenyl diphosphate <=> di-trans,poly-cis-Undecaprenyl diphosphate + 8 Diphosphate (R06447, EC 2.5.1.31). Catalysed by undecaprenyl diphosphate synthase: B379_00985.
- di-trans,poly-cis-Undecaprenyl diphosphate => di-trans,poly-cis-Undecaprenyl phosphate. di-trans,poly-cis-Undecaprenyl diphosphate + H2O <=> di-trans,poly-cis-Undecaprenyl phosphate + Orthophosphate (R05627, EC 3.6.1.27). Catalysed by undecaprenyl-diphosphatase: B379_13830.

[Other genes on the map]
- B379_01605: stage V sporulation protein E [K03588; EC 2.4.99.28]
- ftsW (B379_01820): (GenBank) putative lipid II flippase FtsW [K03588; EC 2.4.99.28]
- B379_10130: penicillin-binding protein 1B [K03693]
- B379_13610: penicillin-binding protein 1A [K05366; EC 2.4.99.28, 3.4.16.4]
- B379_03035: peptidoglycan glycosyltransferase [K05837; EC 2.4.99.28]
- B379_14750: zinc D-Ala-D-Ala carboxypeptidase [K07260; EC 3.4.17.14]
- B379_01625: stage V sporulation protein D (sporulation-specific penicillin-binding protein) [K08384]
- B379_01630: penicillin-binding protein 2B [K08724]
- B379_07405: penicillin-binding protein 2D [K21464; EC 2.4.99.28, 3.4.16.4]
- B379_11975: penicillin-binding protein A [K21465]

The pathway described above: Peptidoglycan biosynthesis - Anoxybacillus ayderensis
KEGG pathway aayd00550
Class: Metabolism > Glycan biosynthesis and metabolism
